# Other glycan degradation - Xanthomonas citri subsp. citri 306
KEGG pathway xac00511
Organism: Xanthomonas citri subsp. citri 306 (Prokaryotes > Bacteria > other Gammaproteobacteria > Xanthomonas)
Derived from the reference map by orthology, which does not show that the pathway is active here.
Class: Metabolism > Glycan biosynthesis and metabolism

## Genes
bga (XAC1308): beta-galactosidase [K01190; EC 3.2.1.23]
XAC4250: beta-galactosidase [K01190; EC 3.2.1.23]
lacZ (XAC0708): truncated beta-galactosidase [K01190; EC 3.2.1.23]
nahA (XAC3074): beta-hexosaminidase [K12373; EC 3.2.1.52]
XAC3075: beta-mannosidase [K01192; EC 3.2.1.25]
fucA1 (XAC3072): alpha-L-fucosidase [K01206; EC 3.2.1.51]
XAC1306: conserved hypothetical protein [K01206; EC 3.2.1.51]
XAC1774: conserved hypothetical protein [K15923; EC 3.2.1.51]
aspG (XAC3092): asparaginase [K01444; EC 3.5.1.26]
srfJ (XAC1176): glycosyl hydrolase [K01201; EC 3.2.1.45]
